Organism: Rattus norvegicus (translated from human by orthology)
Evidence: text mining, prediction, high-throughput screens or automatic expansion of pathway diagrams; not curated as such by hand

Text-mined or predicted regulation:
- Fos (Protein c-Fos) regulates transcription of [this gene product] [ENCODE-proximal, PAZAR, DoRothEA confidence D; PMID 20139302]
- Transcription factors without a cited paper, each regulates transcription of [this gene product]: Cebpz [ReMap, DoRothEA confidence D]; E2f4, Ets1 [PAZAR, DoRothEA confidence D]; Irf3 [HOCOMOCO, ReMap, DoRothEA confidence C]; Nfya, Nfyb [ENCODE-proximal, ReMap, DoRothEA confidence D]; Six5, Sp1, Sp2 [ENCODE-proximal]

Target: A6J8B3
Identifier: A6J8B3